CDP-diacylglycerol biosynthesis in Bordetella genomosp. 12

Class: Phospholipid metabolism. Proteins placed by automatic annotation (unreviewed entries).

Sub-pathway: CDP-diacylglycerol from sn-glycerol 3-phosphate
Step 3 of 3: phosphatidate cytidylyltransferase (EC 2.7.7.41). Genes: CAL22_09710 (A0A261VKX2)
  a 1,2-diacyl-sn-glycero-3-phosphate + CTP + H(+) = a CDP-1,2-diacyl-sn-glycerol + diphosphate [RHEA:16229]
